# Monobactam biosynthesis - Mycobacterium stomatepiae
KEGG pathway msto00261
Organism: Mycobacterium stomatepiae (Prokaryotes > Bacteria > Actinomycetota > Mycobacterium)
The steps and any description are KEGG's general ones. This genome's genes are matched to them by orthology.
Class: Metabolism > Biosynthesis of other secondary metabolites

Reactions
  L-Aspartate => 4-Phospho-L-aspartate. ATP + L-Aspartate <=> ADP + 4-Phospho-L-aspartate (R00480, EC 2.7.2.4). Catalysed by aspartate kinase: ask (MSTO_42800).
  Sulfate => Adenylyl sulfate. ATP + Sulfate <=> Diphosphate + Adenylyl sulfate (R00529, EC 2.7.7.4). Catalysed by bifunctional enzyme CysN/CysC: MSTO_52340, cysNC (MSTO_53780); sulfate adenylyltransferase subunit 2: MSTO_52350, cysD (MSTO_53770).
  Pyruvate + L-Aspartate 4-semialdehyde => (2S,4S)-4-Hydroxy-2,3,4,5-tetrahydrodipicolinate. L-Aspartate 4-semialdehyde + Pyruvate <=> (2S,4S)-4-Hydroxy-2,3,4,5-tetrahydrodipicolinate + H2O (R10147, EC 4.3.3.7). Catalysed by 4-hydroxy-tetrahydrodipicolinate synthase: dapA (MSTO_16230), MSTO_54930.
  (2S,4S)-4-Hydroxy-2,3,4,5-tetrahydrodipicolinate => 2,3,4,5-Tetrahydrodipicolinate. 2,3,4,5-Tetrahydrodipicolinate + NAD+ + H2O <=> (2S,4S)-4-Hydroxy-2,3,4,5-tetrahydrodipicolinate + NADH + H+ (R04198, EC 1.17.1.8). Catalysed by 4-hydroxy-tetrahydrodipicolinate reductase: dapB_2 (MSTO_16430), dapB_3 (MSTO_16450).
  (2S,4S)-4-Hydroxy-2,3,4,5-tetrahydrodipicolinate => 2,3,4,5-Tetrahydrodipicolinate. 2,3,4,5-Tetrahydrodipicolinate + NADP+ + H2O <=> (2S,4S)-4-Hydroxy-2,3,4,5-tetrahydrodipicolinate + NADPH + H+ (R04199, EC 1.17.1.8). Catalysed by 4-hydroxy-tetrahydrodipicolinate reductase: dapB_2, dapB_3.

Other genes on the map
  asd (MSTO_42810): aspartate-semialdehyde dehydrogenase [K00133; EC 1.2.1.11]
